# Protein modification > phosphorylation > TKL protein kinase superfamily > LRR-VIII protein kinase families > protein kinase (LRR-VIII-1)

Organism: Calamus simplicifolius
Source: MapMan bin assignment (PLAZA 5.0)

Genes assigned to this bin (16):
CALSI_Maker00005392, CALSI_Maker00005395, CALSI_Maker00005400, CALSI_Maker00005404, CALSI_Maker00005580, CALSI_Maker00007318, CALSI_Maker00008228, CALSI_Maker00016690, CALSI_Maker00020692, CALSI_Maker00029603, CALSI_Maker00033711, CALSI_Maker00037483, CALSI_Maker00037509, CALSI_Maker00045290, CALSI_Maker00047827, CALSI_Maker00047829

Identifier: 18.4.1.8.1
Parent bin: Protein modification > phosphorylation > TKL protein kinase superfamily > LRR-VIII protein kinase families
